Carbon fixation pathways in prokaryotes - Tritonibacter mobilis
KEGG pathway rmb00720
Organism: Tritonibacter mobilis (Prokaryotes > Bacteria > Alphaproteobacteria > Tritonibacter)
Projected from a reference pathway through KEGG orthologs, so not all of it need apply to this organism.
Class: Metabolism > Energy metabolism

[Reductive citrate cycle (Arnon-Buchanan cycle) (module M00173, partly present)]
1. Acetyl-CoA => Pyruvate. Reaction R01196 or R10866. No gene is listed for this step.
2. Pyruvate => Phosphoenolpyruvate. ATP + Pyruvate + Orthophosphate <=> AMP + Phosphoenolpyruvate + Diphosphate (R00206, EC 2.7.9.1). Catalysed by pyruvate, orthophosphate dikinase: K529_002330.
3. Phosphoenolpyruvate => Oxaloacetate. Reaction R00345. No gene is listed for this step.
* Alternative to steps 2-3: Pyruvate => Oxaloacetate. ATP + Pyruvate + HCO3- <=> ADP + Orthophosphate + Oxaloacetate (R00344, EC 6.4.1.1). Catalysed by pyruvate carboxylase: K529_003730.
4. Oxaloacetate => (S)-Malate. (S)-Malate + NAD+ <=> Oxaloacetate + NADH + H+ (R00342, EC 1.1.1.37). Catalysed by malate dehydrogenase: K529_020730.
5. (S)-Malate <=> Fumarate. (S)-Malate <=> Fumarate + H2O (R01082, EC 4.2.1.2). Catalysed by fumarate hydratase, class II: K529_006310.
6. Fumarate <=> Succinate. Quinone + Succinate <=> Hydroquinone + Fumarate (R02164, EC 1.3.5.1). Catalysed by succinate dehydrogenase flavoprotein subunit: K529_020775; succinate dehydrogenase iron-sulfur subunit: K529_020790; succinate dehydrogenase cytochrome b subunit: K529_020765; succinate dehydrogenase membrane anchor subunit: K529_020770.
7. Succinate => Succinyl-CoA. ATP + Succinate + CoA <=> ADP + Orthophosphate + Succinyl-CoA (R00405, EC 6.2.1.5). Catalysed by succinyl-CoA synthetase alpha subunit: K529_020700; succinyl-CoA synthetase beta subunit: sucC (K529_020715).
8. Succinyl-CoA => 2-Oxoglutarate. Reaction R01197. No gene is listed for this step.
9. 2-Oxoglutarate => Isocitrate. Isocitrate + NADP+ <=> 2-Oxoglutarate + CO2 + NADPH + H+ (R00267, EC 1.1.1.42). Catalysed by isocitrate dehydrogenase: K529_002160.
10. Isocitrate => cis-Aconitate. Isocitrate <=> cis-Aconitate + H2O (R01900, EC 4.2.1.3). Catalysed by aconitate hydratase: K529_008350; aconitate hydratase 2 / 2-methylisocitrate dehydratase: K529_008250.
11. cis-Aconitate => Citrate. Citrate <=> cis-Aconitate + H2O (R01325, EC 4.2.1.3). Catalysed by aconitate hydratase: K529_008350; aconitate hydratase 2 / 2-methylisocitrate dehydratase: K529_008250.
12. Citrate => (3S)-Citryl-CoA. Reaction R01322. No gene is listed for this step.
13. (3S)-Citryl-CoA => Oxaloacetate + Acetyl-CoA. Reaction R00354. No gene is listed for this step.

[Further reactions]
* Acetyl-CoA => Malonyl-CoA. ATP + Acetyl-CoA + HCO3- <=> ADP + Orthophosphate + Malonyl-CoA (R00742, EC 6.4.1.2). Catalysed by acetyl-CoA carboxylase, biotin carboxylase subunit: K529_005990, K529_021100; acetyl-CoA carboxylase carboxyl transferase subunit alpha: K529_018985; acetyl-CoA carboxylase carboxyl transferase subunit beta: K529_012960; acetyl-CoA carboxylase biotin carboxyl carrier protein: K529_005995, K529_021095.
* (R)-Methylmalonyl-CoA <=> Succinyl-CoA (R00833, EC 5.4.99.2). Catalysed by methylmalonyl-CoA mutase: K529_004780.
* L-Malyl-CoA <=> Acetyl-CoA + Glyoxylate (R00473, EC 4.1.3.24). Catalysed by malyl-CoA/(S)-citramalyl-CoA lyase: K529_018960.
* Propanoyl-CoA => L-erythro-3-Methylmalyl-CoA. Propanoyl-CoA + Glyoxylate <=> L-erythro-3-Methylmalyl-CoA (R00934, EC 4.1.3.24). Catalysed by malyl-CoA/(S)-citramalyl-CoA lyase: K529_018960.
* L-erythro-3-Methylmalyl-CoA => 2-Methylfumaryl-CoA. L-erythro-3-Methylmalyl-CoA <=> 2-Methylfumaryl-CoA + H2O (R05076, EC 4.2.1.148). Catalysed by 2-methylfumaryl-CoA hydratase: K529_020755.
* (3S)-Citramalyl-CoA <=> Acetyl-CoA + Pyruvate (R00237, EC 4.1.3.25). Catalysed by malyl-CoA/(S)-citramalyl-CoA lyase: K529_018960.
* Acetoacetyl-CoA => Acetyl-CoA. 2 Acetyl-CoA <=> CoA + Acetoacetyl-CoA (R00238, EC 2.3.1.9). Catalysed by acetyl-CoA C-acetyltransferase: K529_000390, K529_005770, K529_013680, K529_015400, K529_020600.
* Formate + Tetrahydrofolate => 10-Formyltetrahydrofolate. Tetrahydrofolate + Formate + ATP <=> ADP + Orthophosphate + 10-Formyltetrahydrofolate (R00943, EC 6.3.4.3). Catalysed by formate--tetrahydrofolate ligase: K529_011255.
* 10-Formyltetrahydrofolate => 5,10-Methenyltetrahydrofolate. 5,10-Methenyltetrahydrofolate + H2O <=> 10-Formyltetrahydrofolate + H+ (R01655, EC 3.5.4.9). Catalysed by methylenetetrahydrofolate dehydrogenase (NADP+) / methenyltetrahydrofolate cyclohydrolase: K529_011245.
* 5,10-Methenyltetrahydrofolate => 5,10-Methylenetetrahydrofolate. 5,10-Methylenetetrahydrofolate + NADP+ <=> 5,10-Methenyltetrahydrofolate + NADPH (R01220, EC 1.5.1.5). Catalysed by methylenetetrahydrofolate dehydrogenase (NADP+) / methenyltetrahydrofolate cyclohydrolase: K529_011245.
* 5,10-Methylenetetrahydrofolate => 5-Methyltetrahydrofolate. 5-Methyltetrahydrofolate + NAD+ <=> 5,10-Methylenetetrahydrofolate + NADH + H+ (R07168, EC 1.5.1.54). Catalysed by methylenetetrahydrofolate reductase (NADH): K529_007395, metF (K529_015555).
* Acetate => Acetyl-CoA. ATP + Acetate + CoA <=> AMP + Diphosphate + Acetyl-CoA (R00235, EC 6.2.1.1). Catalysed by acetyl-CoA synthetase: K529_009660.

[Other genes on the map]
* K529_006135: acetyl-coenzyme
